A KEGG organism pathway
Organism: Mycobacterium lacus (Prokaryotes > Bacteria > Actinomycetota > Mycobacterium)
The steps and any description are KEGG's general ones. This genome's genes are matched to them by orthology.
Only part of this genome's gene assignments is listed here.

## Reactions
- UDP-N-acetyl-alpha-D-glucosamine => UDP-N-acetyl-3-(1-carboxyvinyl)-D-glucosamine. Phosphoenolpyruvate + UDP-N-acetyl-alpha-D-glucosamine <=> UDP-N-acetyl-3-(1-carboxyvinyl)-D-glucosamine + Orthophosphate (R00660, EC 2.5.1.7). Catalysed by UDP-N-acetylglucosamine 1-carboxyvinyltransferase: murA (MLAC_09830).
- UDP-N-acetyl-3-(1-carboxyvinyl)-D-glucosamine => UDP-N-acetylmuramate. UDP-N-acetylmuramate + NAD+ <=> UDP-N-acetyl-3-(1-carboxyvinyl)-D-glucosamine + NADH + H+ (R03191, EC 1.3.1.98). Catalysed by UDP-N-acetylmuramate dehydrogenase: murB (MLAC_36760).
- UDP-N-acetylmuramate => UDP-N-acetylmuramoyl-L-alanine. ATP + UDP-N-acetylmuramate + L-Alanine <=> ADP + Orthophosphate + UDP-N-acetylmuramoyl-L-alanine (R03193, EC 6.3.2.8). Catalysed by UDP-N-acetylmuramate--alanine ligase: murC (MLAC_21580).
- UDP-N-acetylmuramoyl-L-alanine => UDP-N-acetylmuramoyl-L-alanyl-D-glutamate. ATP + UDP-N-acetylmuramoyl-L-alanine + D-Glutamate <=> ADP + Orthophosphate + UDP-N-acetylmuramoyl-L-alanyl-D-glutamate (R02783, EC 6.3.2.9). Catalysed by UDP-N-acetylmuramoylalanine--D-glutamate ligase: murD (MLAC_21610).
- UDP-N-acetylmuramoyl-L-alanyl-gamma-D-glutamyl-L-lysine + D-Alanyl-D-alanine => UDPMurNAc(oyl-L-Ala-D-gamma-Glu-L-Lys-D-Ala-D-Ala). ATP + UDP-N-acetylmuramoyl-L-alanyl-gamma-D-glutamyl-L-lysine + D-Alanyl-D-alanine <=> ADP + Orthophosphate + UDPMurNAc(oyl-L-Ala-D-gamma-Glu-L-Lys-D-Ala-D-Ala) (R04573, EC 6.3.2.10). Catalysed by UDP-N-acetylmuramoyl-tripeptide--D-alanyl-D-alanine ligase: murF (MLAC_21630).
- UDPMurNAc(oyl-L-Ala-D-gamma-Glu-L-Lys-D-Ala-D-Ala) + di-trans,poly-cis-Undecaprenyl phosphate => MurAc(oyl-L-Ala-D-gamma-Glu-L-Lys-D-Ala-D-Ala)-diphospho-undecaprenol. UDPMurNAc(oyl-L-Ala-D-gamma-Glu-L-Lys-D-Ala-D-Ala) + di-trans,poly-cis-Undecaprenyl phosphate <=> UMP + MurAc(oyl-L-Ala-D-gamma-Glu-L-Lys-D-Ala-D-Ala)-diphospho-undecaprenol (R05629, EC 2.7.8.13). Catalysed by phospho-N-acetylmuramoyl-pentapeptide-transferase: mraY (MLAC_21620).
- MurAc(oyl-L-Ala-D-gamma-Glu-L-Lys-D-Ala-D-Ala)-diphospho-undecaprenol => Undecaprenyl-diphospho-N-acetylmuramoyl-(N-acetylglucosamine)-L-alanyl-gamma-D-glutamyl-L-lysyl-D-alanyl-D-alanine. MurAc(oyl-L-Ala-D-gamma-Glu-L-Lys-D-Ala-D-Ala)-diphospho-undecaprenol + UDP-N-acetyl-alpha-D-glucosamine <=> Undecaprenyl-diphospho-N-acetylmuramoyl-(N-acetylglucosamine)-L-alanyl-gamma-D-glutamyl-L-lysyl-D-alanyl-D-alanine + UDP (R05662, EC 2.4.1.227). Catalysed by UDP-N-acetylglucosamine--N-acetylmuramyl-(pentapeptide) pyrophosphoryl-undecaprenol N-acetylglucosamine transferase: murG (MLAC_21590).
- Undecaprenyl-diphospho-N-acetylmuramoyl-(N-acetylglucosamine)-L-alanyl-gamma-D-glutamyl-L-lysyl-D-alanyl-D-alanine => Undecaprenyl-diphospho-N-acetylmuramoyl-(N-acetylglucosamine)-L-alanyl-D-isoglutaminyl-L-lysyl-D-alanyl-D-alanine. ATP + Undecaprenyl-diphospho-N-acetylmuramoyl-(N-acetylglucosamine)-L-alanyl-gamma-D-glutamyl-L-lysyl-D-alanyl-D-alanine + Ammonia <=> ADP + Orthophosphate + Undecaprenyl-diphospho-N-acetylmuramoyl-(N-acetylglucosamine)-L-alanyl-D-isoglutaminyl-L-lysyl-D-alanyl-D-alanine (R05030, EC 6.3.5.13). Catalysed by lipid II isoglutaminyl synthase (glutamine-hydrolysing): cobQ2 (MLAC_45610); lipid II isoglutaminyl synthase (glutamine-hydrolysing): MLAC_45620.
- UDP-N-acetylmuramoyl-L-alanyl-D-glutamate => UDP-N-acetylmuramoyl-L-alanyl-gamma-D-glutamyl-meso-2,6-diaminopimelate. ATP + UDP-N-acetylmuramoyl-L-alanyl-D-glutamate + meso-2,6-Diaminoheptanedioate <=> ADP + Orthophosphate + UDP-N-acetylmuramoyl-L-alanyl-gamma-D-glutamyl-meso-2,6-diaminopimelate (R02788, EC 6.3.2.13). Catalysed by UDP-N-acetylmuramoyl-L-alanyl-D-glutamate--2,6-diaminopimelate ligase: murE (MLAC_21640).
- UDP-N-acetylmuramoyl-L-alanyl-gamma-D-glutamyl-meso-2,6-diaminopimelate + D-Alanyl-D-alanine => UDP-N-acetylmuramoyl-L-alanyl-D-glutamyl-6-carboxy-L-lysyl-D-alanyl-D-alanine. ATP + UDP-N-acetylmuramoyl-L-alanyl-gamma-D-glutamyl-meso-2,6-diaminopimelate + D-Alanyl-D-alanine <=> ADP + Orthophosphate + UDP-N-acetylmuramoyl-L-alanyl-D-glutamyl-6-carboxy-L-lysyl-D-alanyl-D-alanine (R04617, EC 6.3.2.10). Catalysed by UDP-N-acetylmuramoyl-tripeptide--D-alanyl-D-alanine ligase: murF.
- UDP-N-acetylmuramoyl-L-alanyl-D-glutamyl-6-carboxy-L-lysyl-D-alanyl-D-alanine + di-trans,poly-cis-Undecaprenyl phosphate => Undecaprenyl-diphospho-N-acetylmuramoyl-L-alanyl-D-glutamyl-meso-2,6-diaminopimeloyl-D-alanyl-D-alanine. UDP-N-acetylmuramoyl-L-alanyl-D-glutamyl-6-carboxy-L-lysyl-D-alanyl-D-alanine + di-trans,poly-cis-Undecaprenyl phosphate <=> UMP + Undecaprenyl-diphospho-N-acetylmuramoyl-L-alanyl-D-glutamyl-meso-2,6-diaminopimeloyl-D-alanyl-D-alanine (R05630, EC 2.7.8.13). Catalysed by phospho-N-acetylmuramoyl-pentapeptide-transferase: mraY.
- Undecaprenyl-diphospho-N-acetylmuramoyl-L-alanyl-D-glutamyl-meso-2,6-diaminopimeloyl-D-alanyl-D-alanine => Undecaprenyl-diphospho-N-acetylmuramoyl-(N-acetylglucosamine)-L-alanyl-D-glutamyl-meso-2,6-diaminopimeloyl-D-alanyl-D-alanine. Undecaprenyl-diphospho-N-acetylmuramoyl-L-alanyl-D-glutamyl-meso-2,6-diaminopimeloyl-D-alanyl-D-alanine + UDP-N-acetyl-alpha-D-glucosamine <=> Undecaprenyl-diphospho-N-acetylmuramoyl-(N-acetylglucosamine)-L-alanyl-D-glutamyl-meso-2,6-diaminopimeloyl-D-alanyl-D-alanine + UDP (R05032, EC 2.4.1.227). Catalysed by UDP-N-acetylglucosamine--N-acetylmuramyl-(pentapeptide) pyrophosphoryl-undecaprenol N-acetylglucosamine transferase: murG.
- UDP-N-acetyl-3-(1-carboxyvinyl)-D-glucosamine => UDP-N-acetylmuramate. UDP-N-acetylmuramate + NADP+ <=> UDP-N-acetyl-3-(1-carboxyvinyl)-D-glucosamine + NADPH + H+ (R03192, EC 1.3.1.98). Catalysed by UDP-N-acetylmuramate dehydrogenase: murB.
- D-Alanine <=> D-Alanyl-D-alanine. ATP + 2 D-Alanine <=> ADP + Orthophosphate + D-Alanyl-D-alanine (R01150, EC 6.3.2.4). Catalysed by D-alanine-D-alanine ligase: ddl (MLAC_29140).
- di-trans,poly-cis-Undecaprenyl diphosphate => di-trans,poly-cis-Undecaprenyl phosphate. di-trans,poly-cis-Undecaprenyl diphosphate + H2O <=> di-trans,poly-cis-Undecaprenyl phosphate + Orthophosphate (R05627, EC 3.6.1.27). Catalysed by undecaprenyl-diphosphatase: uppP (MLAC_21370).

## Other genes on the map
- pbpB (MLAC_21720): penicillin-binding protein B [K03587; EC 3.4.16.4]
- ftsW (MLAC_21600): peptidoglycan glycosyltransferase [K03588; EC 2.4.99.28]
- rodA (MLAC_42580): peptidoglycan glycosyltransferase [K03588; EC 2.4.99.28]
- pbpA (MLAC_42590): penicillin-binding protein A [K05364]
- dacB2 (MLAC_28410): D-alanyl-D-alanine carboxypeptidase [K07258; EC 3.4.16.4]
- dacB1 (MLAC_32960): D-alanyl-D-alanine carboxypeptidase [K07258; EC 3.4.16.4]
- MLAC_46700: D-alanyl-D-alanine carboxypeptidase/D-alanyl-D-alanine-endopeptidase [K07259; EC 3.4.16.4, 3.4.21.-]

This pathway is Peptidoglycan biosynthesis - Mycobacterium lacus.
KEGG pathway mlj00550
Class: Metabolism > Glycan biosynthesis and metabolism
